Organism: Erigeron canadensis
Source: MapMan bin assignment (PLAZA 5.0)

Genes assigned to this bin (1):
- ECA232G3530

MapMan bin: Carbohydrate metabolism > starch metabolism > degradation > phosphorylation > dikinase regulator (ESV1)
Identifier: 3.2.3.1.3
Parent bin: Carbohydrate metabolism > starch metabolism > degradation > phosphorylation
